# hereditary angioedema 1

Organism: Mus musculus
Source: Rat Genome Database disease ontology annotations
Evidence codes: ISO sequence orthology

A hereditrary angioedema characterized by episodic local subcutaneous edema and submucosal edema involving the upper respiratory and gastrointestinal tracts and that has material basis in heterozygous mutation in the C1 inhibitor gene (C1NH, SERPING1) on chromosome 11q.12.1.

Genes annotated directly (3):
- C1s1 (complement component 1, s subcomponent 1): ISO from CTD PMID:3184114
- Mak (male germ cell-associated kinase): ISO from ClinVar PMID:25741868
- Serping1 (serine (or cysteine) peptidase inhibitor, clade G, member 1): ISO from OMIM; ISO from ClinVar PMID:10719305; ISO from CTD PMID:15806011

Identifier: DOID:0080939
Synonyms: deficiency of C1 esterase inhibitor; HAE1; hereditary angioedema, autosomal recessive; hereditary angioedema type 1; hereditary angioedema type I; HEREDITARY ANGIOEDEMA WITH C1INH DEFICIENCY
Parent terms: is a autosomal recessive disease; is a C1 inhibitor deficiency; is a hereditary angioedema
